A KEGG organism pathway
Organism: Candidatus Thiothrix singaporensis (Prokaryotes > Bacteria > other Gammaproteobacteria > Thiothrix)
Derived from the reference map by orthology, which does not show that the pathway is active here.

## Reactions
L-Leucine <=> 4-Methyl-2-oxopentanoate. L-Leucine + 2-Oxoglutarate <=> 4-Methyl-2-oxopentanoate + L-Glutamate (R01090, EC 2.6.1.42). Catalysed by branched-chain amino acid aminotransferase: ilvE (HZT40_21605), HZT40_17560.
Enzyme N6-(dihydrolipoyl)lysine => Enzyme N6-(lipoyl)lysine. Enzyme N6-(dihydrolipoyl)lysine + NAD+ <=> Enzyme N6-(lipoyl)lysine + NADH + H+ (R07618, EC 1.8.1.4). Catalysed by dihydrolipoyl dehydrogenase: lpdA (HZT40_18165), lpdA (HZT40_08380).
3-Methylglutaconyl-CoA <=> (S)-3-Hydroxy-3-methylglutaryl-CoA. (S)-3-Hydroxy-3-methylglutaryl-CoA <=> 3-Methylglutaconyl-CoA + H2O (R02085, EC 4.2.1.18). Catalysed by methylglutaconyl-CoA hydratase: HZT40_02630.
2-Methylacetoacetyl-CoA => Propanoyl-CoA + Acetyl-CoA. Propanoyl-CoA + Acetyl-CoA <=> CoA + 2-Methylacetoacetyl-CoA (R00927, EC 2.3.1.16). Catalysed by acetyl-CoA acyltransferase: HZT40_03470.
Acetyl-CoA <=> Acetoacetyl-CoA. 2 Acetyl-CoA <=> CoA + Acetoacetyl-CoA (R00238, EC 2.3.1.16, 2.3.1.9). Catalysed by acetyl-CoA C-acetyltransferase: HZT40_02025, HZT40_06535; acetyl-CoA acyltransferase: HZT40_03470.
L-Valine <=> 3-Methyl-2-oxobutanoic acid. L-Valine + 2-Oxoglutarate <=> 3-Methyl-2-oxobutanoic acid + L-Glutamate (R01214, EC 2.6.1.42). Catalysed by branched-chain amino acid aminotransferase: ilvE, HZT40_17560.
L-Isoleucine <=> (S)-3-Methyl-2-oxopentanoic acid. L-Isoleucine + 2-Oxoglutarate <=> (S)-3-Methyl-2-oxopentanoic acid + L-Glutamate (R02199, EC 2.6.1.42). Catalysed by branched-chain amino acid aminotransferase: ilvE, HZT40_17560.

## Compounds on the reference map, across all species
Acetyl-CoA; Thiamin diphosphate; Succinyl-CoA; Propanoyl-CoA; L-Leucine; 3-Methyl-2-oxobutanoic acid; Acetoacetate; L-Valine; 4-Methyl-2-oxopentanoate; Acetoacetyl-CoA; 2-Methyl-3-oxopropanoate; (S)-3-Hydroxy-3-methylglutaryl-CoA; L-Isoleucine; 2-Methylpropanoyl-CoA; (S)-3-Methyl-2-oxopentanoic acid; (S)-Methylmalonyl-CoA; (R)-3-Amino-2-methylpropanoate; (R)-Methylmalonyl-CoA; Methylmalonate; 3-Methylbutanoyl-CoA; 3-Methylcrotonyl-CoA; 3-Methylglutaconyl-CoA; L-3-Aminoisobutanoate; 2-Methylacetoacetyl-CoA; 2-Methylbut-2-enoyl-CoA; 2-Methylprop-2-enoyl-CoA; (2S,3S)-3-Hydroxy-2-methylbutanoyl-CoA; Branched chain fatty acid; 3-Hydroxyisovaleryl-CoA; (S)-3-Hydroxyisobutyryl-CoA; (S)-3-Hydroxyisobutyrate; (S)-Methylmalonate semialdehyde; Enzyme N6-(lipoyl)lysine; Enzyme N6-(dihydrolipoyl)lysine; 3-Methyl-1-hydroxybutyl-ThPP; [Dihydrolipoyllysine-residue (2-methylpropanoyl)transferase] S-(3-methylbutanoyl)dihydrolipoyllysine; 2-Methyl-1-hydroxypropyl-ThPP; [Dihydrolipoyllysine-residue (2-methylpropanoyl)transferase] S-(2-methylpropanoyl)dihydrolipoyllysine; 2-Methyl-1-hydroxybutyl-ThPP; [Dihydrolipoyllysine-residue (2-methylpropanoyl)transferase] S-(2-methylbutanoyl)dihydrolipoyllysine; (S)-2-Methylbutanoyl-CoA; 3-Hydroxyisovalerate

Name of this pathway: Valine, leucine and isoleucine degradation - Candidatus Thiothrix singaporensis
KEGG pathway this00280
Class: Metabolism > Amino acid metabolism

## Related pathways
Citrate cycle (TCA cycle); Pyrimidine metabolism; Valine, leucine and isoleucine biosynthesis; Propanoate metabolism; Terpenoid backbone biosynthesis
